Pathway: Retrograde endocannabinoid signaling - Rhinolophus hipposideros (lesser horseshoe bat)
KEGG pathway rhii04723
Organism: Rhinolophus hipposideros (lesser horseshoe bat) (Eukaryotes > Animals > Mammals > Chiroptera)
Genes are placed on KEGG's reference pathway by orthology. The organism may not use every step.
Only part of this genome's gene assignments is listed here.
Class: Organismal Systems > Nervous system

[Interactions and regulation (reference wiring, genes placed by orthology)]
- L-Glutamate activates GRIA2/GRIA3/GRIA4 and GRM5.
- GRM5 activates LOC308504853.
- LOC308504853 activates PLCB4 group (PLCB4, PLCB1, PLCB2, PLCB3).
- PLCB4 group activates Diacylglycerol.
- Diacylglycerol activates PRKCA/PRKCB/PRKCG.
- D-myo-Inositol 1,4,5-trisphosphate activates ITPR1/ITPR2.
- Calcium cation activates PRKCA/PRKCB/PRKCG.
- 2-Arachidonoylglycerol activates CNR1.
- CNR1 activates GNB5 group (GNB5, GNG11, GNG12, GNG14, LOC308488620, LOC308506220, LOC308507206).
- GNB5 group activates KCNJ5 and MAPK1 group (MAPK1, MAPK3, MAPK9, MAPK10, MAPK8, MAPK13, MAPK14, MAPK12).
- GNB5 group inhibits CACNA1B and ADCY1 group (ADCY1, ADCY2, ADCY3, ADCY4, ADCY5).
- Anandamide activates CNR1.
- ADCY1 group activates 3',5'-Cyclic AMP.
- 3',5'-Cyclic AMP activates PRKACB/PRKACA.
- 2-Arachidonoylglycerol is linked to CNR1 (relation type not given).
- CNR1 is linked to GNB5 group (relation type not given).
- GNB5 group is linked to ADCY1 group (relation type not given).
- ADCY1 group is linked to 3',5'-Cyclic AMP (relation type not given).
- 3',5'-Cyclic AMP is linked to PRKACB/PRKACA (relation type not given).
- PRKACB/PRKACA inhibits NDUFV1 group (NDUFV1, NDUFV2, NDUFV3, NDUFA2, NDUFA3, NDUFA8, NDUFA9, NDUFAB1, NDUFA12, NDUFA13, NDUFB2, NDUFB3, NDUFB5, NDUFB8, NDUFB10, NDUFB11, NDUFS8, LOC308492003).
- Anandamide is linked to CNR1 (relation type not given).

[Genes]
- PRKCA (308488212): classical protein kinase C alpha type [K02677; EC 2.7.11.13]
- NDUFS8 (308503144): NADH dehydrogenase (ubiquinone) Fe-S protein 8 [K03941; EC 7.1.1.2]
- NDUFV1 (308503997): NADH dehydrogenase (ubiquinone) flavoprotein 1 [K03942; EC 7.1.1.2]
- NDUFV2 (308510095): NADH dehydrogenase (ubiquinone) flavoprotein 2 [K03943; EC 7.1.1.2]
- NDUFV3 (308509934): NADH dehydrogenase (ubiquinone) flavoprotein 3 [K03944]
- NDUFA2 (308491698): NADH dehydrogenase (ubiquinone) 1 alpha subcomplex subunit 2 [K03946]
- NDUFA3 (308489475): NADH dehydrogenase (ubiquinone) 1 alpha subcomplex subunit 3 [K03947]
- NDUFA8 (308505206): NADH dehydrogenase (ubiquinone) 1 alpha subcomplex subunit 8 [K03952]
- NDUFA9 (308502102): NADH dehydrogenase (ubiquinone) 1 alpha subcomplex subunit 9 [K03953]
- NDUFAB1 (308493697): NADH dehydrogenase (ubiquinone) 1 alpha/beta subcomplex 1, acyl-carrier protein [K03955]
- NDUFB2 (308493017): NADH dehydrogenase (ubiquinone) 1 beta subcomplex subunit 2 [K03958]
- NDUFB3 (308499077): NADH dehydrogenase (ubiquinone) 1 beta subcomplex subunit 3 [K03959]
- NDUFB5 (308487027): NADH dehydrogenase (ubiquinone) 1 beta subcomplex subunit 5 [K03961]
- NDUFB8 (308508148): NADH dehydrogenase (ubiquinone) 1 beta subcomplex subunit 8 [K03964]
- NDUFB10 (308493884): NADH dehydrogenase (ubiquinone) 1 beta subcomplex subunit 10 [K03966]
- CNR1 (308493002): cannabinoid receptor 1 [K04277]
- PRKACB (308500581): protein kinase A [K04345; EC 2.7.11.11]
- PRKACA (308509116): protein kinase A [K04345; EC 2.7.11.11]
- GNG12 (308500485): guanine nucleotide-binding protein G(I)/G(S)/G(O) subunit gamma-12 [K04347]
- GNG14 (308509632): guanine nucleotide-binding protein G(I)/G(S)/G(O) subunit gamma-12 [K04347]
- MAPK1 (308492400): mitogen-activated protein kinase 1/3 [K04371; EC 2.7.11.24]
- MAPK3 (308493891): mitogen-activated protein kinase 1/3 [K04371; EC 2.7.11.24]
- MAPK9 (308491899): mitogen-activated protein kinase 8/9/10 (c-Jun N-terminal kinase) [K04440; EC 2.7.11.24]
- MAPK10 (308493796): mitogen-activated protein kinase 8/9/10 (c-Jun N-terminal kinase) [K04440; EC 2.7.11.24]
- MAPK8 (308508380): mitogen-activated protein kinase 8/9/10 (c-Jun N-terminal kinase) [K04440; EC 2.7.11.24]
- MAPK13 (308495952): p38 MAP kinase [K04441; EC 2.7.11.24]
- MAPK14 (308495953): p38 MAP kinase [K04441; EC 2.7.11.24]
- MAPK12 (308501737): p38 MAP kinase [K04441; EC 2.7.11.24]
- GNB5 (308497782): guanine nucleotide-binding protein subunit beta-5 [K04539]
- LOC308488620 (308488620): guanine nucleotide-binding protein G(I)/G(S)/G(O) subunit gamma-5 [K04542]
- LOC308506220 (308506220): guanine nucleotide-binding protein G(I)/G(S)/G(O) subunit gamma-5 [K04542]
- LOC308507206 (308507206): guanine nucleotide-binding protein G(I)/G(S)/G(O) subunit gamma-5 [K04542]
- GNG11 (308510369): guanine nucleotide-binding protein G(I)/G(S)/G(O) subunit gamma-11 [K04546]
- GRM5 (308504368): metabotropic glutamate receptor 5 [K04604]
- LOC308504853 (308504853): guanine nucleotide-binding protein G(q) subunit alpha [K04634]
- CACNA1B (308505333): voltage-dependent calcium channel N type alpha-1B [K04849]
- CACNA1C (308501977): voltage-dependent calcium channel L type alpha-1C [K04850]
- CACNA1D (308507715): voltage-dependent calcium channel L type alpha-1D [K04851]
- CACNA1S (308493141): voltage-dependent calcium channel L type alpha-1S [K04857]
- ITPR1 (308507051): inositol 1,4,5-triphosphate receptor type 1 [K04958]
- ITPR2 (308502751): inositol 1,4,5-triphosphate receptor type 2 [K04959]
- KCNJ5 (308492719): potassium inwardly-rectifying channel subfamily J member 5 [K04999]
- GABRA6 (308491518): gamma-aminobutyric acid receptor subunit alpha [K05175]
- GABRA1 (308491914): gamma-aminobutyric acid receptor subunit alpha [K05175]
- GABRA5 (308494164): gamma-aminobutyric acid receptor subunit alpha [K05175]
- GABRA3 (308494954): gamma-aminobutyric acid receptor subunit alpha [K05175]
- GABRA4 (308503188): gamma-aminobutyric acid receptor subunit alpha [K05175]
- GABRB2 (308491912): gamma-aminobutyric acid receptor subunit beta [K05181]
- GABRB3 (308494027): gamma-aminobutyric acid receptor subunit beta [K05181]
- GABRB1 (308499373): gamma-aminobutyric acid receptor subunit beta [K05181]
- GABRD (308501036): gamma-aminobutyric acid receptor subunit delta [K05184]
- GABRE (308494589): gamma-aminobutyric acid receptor subunit epsilon [K05185]
- GABRG2 (308491915): gamma-aminobutyric acid receptor subunit gamma [K05186]
- GABRG3 (308493968): gamma-aminobutyric acid receptor subunit gamma [K05186]
- GABRG1 (308496781): gamma-aminobutyric acid receptor subunit gamma [K05186]
- GABRP (308491897): gamma-aminobutyric acid receptor subunit pi [K05189]
- GABRQ (308494754): gamma-aminobutyric acid receptor subunit theta [K05192]
- GRIA2 (308509596): glutamate receptor 2 [K05198]
- GRIA3 (308494363): glutamate receptor 3 [K05199]
- GRIA4 (308503123): glutamate receptor 4 [K05200]
- PLCB4 (308490811): phosphatidylinositol phospholipase C, beta [K05858; EC 3.1.4.11]
- PLCB1 (308491341): phosphatidylinositol phospholipase C, beta [K05858; EC 3.1.4.11]
- PLCB2 (308497538): phosphatidylinositol phospholipase C, beta [K05858; EC 3.1.4.11]
- PLCB3 (308504243): phosphatidylinositol phospholipase C, beta [K05858; EC 3.1.4.11]
- ADCY1 (308510581): adenylate cyclase 1 [K08041; EC 4.6.1.1]
- ADCY2 (308500075): adenylate cyclase 2 [K08042; EC 4.6.1.1]
- ADCY3 (308506087): adenylate cyclase 3 [K08043; EC 4.6.1.1]
- ADCY4 (308497683): adenylate cyclase 4 [K08044; EC 4.6.1.1]
- ADCY5 (308487676): adenylate cyclase 5 [K08045; EC 4.6.1.1]
- NDUFB11 (308494244): NADH dehydrogenase (ubiquinone) 1 beta subcomplex subunit 11 [K11351]
- NDUFA12 (308502868): NADH dehydrogenase (ubiquinone) 1 alpha subcomplex subunit 12 [K11352]
- LOC308492003 (308492003): NADH dehydrogenase (ubiquinone) 1 alpha subcomplex subunit 13 [K11353]
- NDUFA13 (308508736): NADH dehydrogenase (ubiquinone) 1 alpha subcomplex subunit 13 [K11353]
- PTGS2 (308487573): prostaglandin-endoperoxide synthase 2 [K11987; EC 1.14.99.1]
- ABHD6 (308507084): abhydrolase domain-containing protein 6 [K13700; EC 3.1.1.23]
- SLC32A1 (308491315): solute carrier family 32 (vesicular inhibitory amino acid transporter) [K15015]
- PRKCB (308493456): classical protein kinase C beta type [K19662; EC 2.7.11.13]
- PRKCG (308490169): classical protein kinase C gamma type [K19663; EC 2.7.11.13]
